Organism: Limnochorda pilosa HC45, genome GCF_001544015.1 (Other_Bacillota); 4 of 9 orthologous groups of one pathway present.

- LpxA, Acyl-[acyl carrier protein]--UDP-N-acetylglucosamine O-acyltransferase (COG1043; EC 2.3.1.129): LIP_RS14405 (WP_068139895.1, 267 aa)
  a (3R)-hydroxyacyl-[ACP] + UDP-N-acetyl-alpha-D-glucosamine = a UDP-3-O-[(3R)-3-hydroxyacyl]-N-acetyl-alpha-D-glucosamine + holo-[ACP]
- LpxC, UDP-3-O-acyl-N-acetylglucosamine deacetylase (COG0774; EC 3.5.1.108): LIP_RS14415 (WP_158509699.1, 289 aa)
  a UDP-3-O-[(3R)-3-hydroxyacyl]-N-acetyl-alpha-D-glucosamine + H2O = a UDP-3-O-[(3R)-3-hydroxyacyl]-alpha-D-glucosamine + acetate
- LpxD, UDP-3-O-[3-hydroxymyristoyl] glucosamine N-acyltransferase (COG1044; EC 2.3.1.191): LIP_RS11085 (WP_158509659.1, 204 aa), LIP_RS14435 (WP_068139911.1, 355 aa)
  a UDP-3-O-[(3R)-3-hydroxyacyl]-alpha-D-glucosamine + a (3R)-hydroxyacyl-[ACP] = a UDP-2-N,3-O-bis[(3R)-3-hydroxyacyl]-alpha-D-glucosamine + holo-[ACP] + H(+)
- LpxB, Lipid A disaccharide synthetase (COG0763; EC 2.4.1.182): LIP_RS14390 (WP_068139885.1, 465 aa), LIP_RS14395 (WP_144440523.1, 432 aa)
  a lipid X + a UDP-2-N,3-O-bis[(3R)-3-hydroxyacyl]-alpha-D-glucosamine = a lipid A disaccharide + UDP + H(+)
Not found in this genome: LpxK (COG1663), KdsA (COG2877), KdsB (COG1212), KdtA (COG1519), LpxP (COG1560)

Pathway or system: Lipid A biosynthesis.
